Lipoprotein biosynthesis (diacylglyceryl transfer) in Actinokineospora bangkokensis

Class: Protein modification. Proteins placed by automatic annotation (unreviewed entries).

Member: phosphatidylglycerol--prolipoprotein diacylglyceryl transferase (EC 2.5.1.145). Genes: lgt (BJP25_10725, A0A1Q9LRQ7)
  L-cysteinyl-[prolipoprotein] + a 1,2-diacyl-sn-glycero-3-phospho-(1'-sn-glycerol) = an S-1,2-diacyl-sn-glyceryl-L-cysteinyl-[prolipoprotein] + sn-glycerol 1-phosphate + H(+) [RHEA:56712]
